# Predicted complex CA14-DCPS-EVA1A-EVA1B and others
Organism: Homo sapiens
Complex Portal accession: CPX-10864

Components:
SLC25A52 (Mitochondrial nicotinamide adenine dinucleotide transporter SLC25A52, UniProt Q3SY17)
PDPN (Podoplanin, UniProt Q86YL7)
DCPS (m7GpppX diphosphatase, UniProt Q96C86)
IMMP2L (Mitochondrial inner membrane protease subunit 2, UniProt Q96T52)
EVA1A (Protein eva-1 homolog A, UniProt Q9H8M9)
SLC38A7 (Sodium-coupled neutral amino acid transporter 7, UniProt Q9NVC3)
EVA1B (Protein eva-1 homolog B, UniProt Q9NVM1)
CA14 (Carbonic anhydrase 14, UniProt Q9ULX7)

hu.MAP: huMAP3_12358.1
Evidence: machine learning method evidence used in automatic assertion (ECO:0008004)